Organism: Streptomyces resistomycificus. Proteins placed by automatic annotation (unreviewed entries).

Sub-pathway: CoA from (R)-pantothenate
Step 1 of 5: pantothenate kinase (EC 2.7.1.33). Genes: coaX (ADK37_15380, A0A0L8LBC9), coaA (ADK37_02530, A0A0L8LYC2)
  (R)-pantothenate + ATP = (R)-4'-phosphopantothenate + ADP + H(+) [RHEA:16373]
Step 3 of 5: phosphopantothenoylcysteine decarboxylase (EC 4.1.1.36); phosphopantothenate--cysteine ligase (CTP) (EC 6.3.2.5). Genes: coaBC (ADK37_27660, A0A0L8L2H9)
  N-[(R)-4-phosphopantothenoyl]-L-cysteine + H(+) = (R)-4'-phosphopantetheine + CO2 [RHEA:16793]
  (R)-4'-phosphopantothenate + L-cysteine + CTP = N-[(R)-4-phosphopantothenoyl]-L-cysteine + CMP + diphosphate + H(+) [RHEA:19397]
Step 4 of 5: pantetheine-phosphate adenylyltransferase (EC 2.7.7.3). Genes: coaD (ADK37_17445, A0A0L8L9L0)
  (R)-4'-phosphopantetheine + ATP + H(+) = 3'-dephospho-CoA + diphosphate [RHEA:19801]
Step 5 of 5: dephospho-CoA kinase (EC 2.7.1.24). Genes: coaE (ADK37_28615, A0A0L8L1V8)
  3'-dephospho-CoA + ATP = ADP + CoA + H(+) [RHEA:18245]

Pathway: coenzyme A biosynthesis (cofactor biosynthesis) in Streptomyces resistomycificus.
